Thiamine biosynthesis in Tateyamaria omphalii DOK1-4

Genome GCF_001969365.1 (Alphaproteobacteria); 4 of 11 orthologous groups present.

- ThiD, Hydroxymethylpyrimidine/phosphomethylpyrimidine kinase (COG0351; EC 2.7.1.49;EC 2.7.4.7): BWR18_RS00170 (WP_076626104.1, 269 aa)
- ThiE, Thiamine monophosphate synthase (COG0352; EC 2.5.1.3): BWR18_RS00175 (WP_076626105.1, 212 aa), BWR18_RS07640 (WP_076627425.1, 204 aa)
- ThiM, Hydroxyethylthiazole kinase (COG2145; EC 2.7.1.50): BWR18_RS00180 (WP_076630021.1, 260 aa)
- ThiN, Thiamine pyrophosphokinase (COG1564; EC 2.7.6.2): BWR18_RS04740 (WP_076626937.1, 239 aa)
Not found in this genome: ThiC (COG0422), ThiS (COG2104), ThiI (COG0301), ThiG (COG2022), ThiH (COG1060), ThiL (COG0611), ThiR (COG1992)
